Gluconeogenesis in Limnohabitans planktonicus II-D5

Class: Carbohydrate biosynthesis. Proteins placed by automatic annotation (unreviewed entries).

Member: phosphoenolpyruvate carboxykinase (GTP) (EC 4.1.1.32). Genes: pckG (H663_012835, A0A2T7UC30)
  oxaloacetate + GTP = phosphoenolpyruvate + GDP + CO2 [RHEA:10388]
Member: pyruvate, water dikinase (EC 2.7.9.2). Genes: H663_003290 (A0A2T7UH33)
  pyruvate + ATP + H2O = phosphoenolpyruvate + AMP + phosphate + 2 H(+) [RHEA:11364]
Member: glucose-6-phosphate isomerase (EC 5.3.1.9). Genes: pgi (H663_020150, A0A2T7SSW3)
  alpha-D-glucose 6-phosphate = beta-D-fructose 6-phosphate [RHEA:11816]
Member: triose-phosphate isomerase (EC 5.3.1.1). Genes: tpiA (H663_002890, A0A2T7UI92)
  D-glyceraldehyde 3-phosphate = dihydroxyacetone phosphate [RHEA:18585]
